Organism: Gallaecimonas xiamenensis 3-C-1. Proteins placed by automatic annotation (unreviewed entries).

Sub-pathway: D-glyceraldehyde 3-phosphate and glycerone phosphate from D-glucose
Step 2 of 4: glucose-6-phosphate isomerase (EC 5.3.1.9). Genes: pgi (B3C1_08406, K2KC09)
  alpha-D-glucose 6-phosphate = beta-D-fructose 6-phosphate [RHEA:11816]
Step 4 of 4: fructose-bisphosphate aldolase (EC 4.1.2.13). Genes: B3C1_18186 (K2IYZ9)
  beta-D-fructose 1,6-bisphosphate = D-glyceraldehyde 3-phosphate + dihydroxyacetone phosphate [RHEA:14729]

Sub-pathway: D-glyceraldehyde 3-phosphate from glycerone phosphate
Step 1 of 1: triose-phosphate isomerase (EC 5.3.1.1). Genes: tpiA (B3C1_13264, K2J7S4)
  D-glyceraldehyde 3-phosphate = dihydroxyacetone phosphate [RHEA:18585]

Sub-pathway: pyruvate from D-glyceraldehyde 3-phosphate
Step 2 of 5: phosphoglycerate kinase (EC 2.7.2.3). Genes: pgk (B3C1_18181, K2ICU3)
  (2R)-3-phosphoglycerate + ATP = (2R)-3-phospho-glyceroyl phosphate + ADP [RHEA:14801]
Step 3 of 5: phosphoglycerate mutase (2,3-diphosphoglycerate-dependent) (EC 5.4.2.11); phosphoglycerate mutase (2,3-diphosphoglycerate-independent) (EC 5.4.2.12). Genes: gpmI (B3C1_10507, K2IS05)
  (2R)-2-phosphoglycerate = (2R)-3-phosphoglycerate [RHEA:15901]
Step 4 of 5: phosphopyruvate hydratase (EC 4.2.1.11). Genes: eno (B3C1_12009, K2JMJ2)
  (2R)-2-phosphoglycerate = phosphoenolpyruvate + H2O [RHEA:10164]
Step 5 of 5: pyruvate kinase (EC 2.7.1.40). Genes: B3C1_03480 (K2JMY3)
  pyruvate + ATP = phosphoenolpyruvate + ADP + H(+) [RHEA:18157]

Pathway: glycolysis (carbohydrate degradation) in Gallaecimonas xiamenensis 3-C-1.
